Organism: Helianthus annuus
Source: MapMan bin assignment (PLAZA 5.0)

Genes assigned to this bin (4):
HanXRQChr01g0007881 HanXRQChr08g0213191 HanXRQChr09g0271801 HanXRQChr14g0459201

MapMan bin: Phytohormone action > abscisic acid > perception and signalling > signal transducer (RHA2)
Identifier: 11.1.2.3
Parent bin: Phytohormone action > abscisic acid > perception and signalling
